Organism: Quercus lobata
Source: MapMan bin assignment (PLAZA 5.0)

Genes assigned to this bin (1):
- EMB2261 (Tetratricopeptide repeat (TPR)-like superfamily protein)

MapMan bin: RNA processing > organelle machinery > RNA modification > C-to-U RNA editing > PPR-type RNA editing factor activities > RNA editing factor (ECD1)
Identifier: 16.11.3.3.4.55
Parent bin: RNA processing > organelle machinery > RNA modification > C-to-U RNA editing > PPR-type RNA editing factor activities
